A KEGG organism pathway
Organism: Marinibacterium sp. SX1 (Prokaryotes > Bacteria > Alphaproteobacteria > Marinibacterium)
Projected from a reference pathway through KEGG orthologs, so not all of it need apply to this organism.
Only part of this genome's gene assignments is listed here.

## Reaction sequence 1 (genes listed for only part of it)
1) Acetyl-CoA + Oxaloacetate <=> Citrate. Citrate + CoA <=> Acetyl-CoA + H2O + Oxaloacetate (R00351, EC 2.3.3.1). Catalysed by citrate synthase: gltA (ACK3BB_15200).
2) Citrate <=> Isocitrate. Reaction R01325 then R01900 or R01324.
3) Isocitrate => 2-Oxoglutarate. Reaction R01899 then R00268 or R00267 or R00709.
4) 2-Oxoglutarate + Enzyme N6-(lipoyl)lysine => [Dihydrolipoyllysine-residue succinyltransferase] S-succinyldihydrolipoyllysine. Reaction R00621 then R03316 or R01700.
5) [Dihydrolipoyllysine-residue succinyltransferase] S-succinyldihydrolipoyllysine <=> Succinyl-CoA + Enzyme N6-(dihydrolipoyl)lysine. Succinyl-CoA + Enzyme N6-(dihydrolipoyl)lysine <=> CoA + [Dihydrolipoyllysine-residue succinyltransferase] S-succinyldihydrolipoyllysine (R02570, EC 2.3.1.61). Catalysed by 2-oxoglutarate dehydrogenase E2 component (dihydrolipoamide succinyltransferase): odhB (ACK3BB_20310).
6) Enzyme N6-(dihydrolipoyl)lysine <=> Enzyme N6-(lipoyl)lysine. Enzyme N6-(dihydrolipoyl)lysine + NAD+ <=> Enzyme N6-(lipoyl)lysine + NADH + H+ (R07618, EC 1.8.1.4). Catalysed by dihydrolipoyl dehydrogenase: lpdA (ACK3BB_15415), lpdA (ACK3BB_20320).
7) Succinyl-CoA <=> Succinate. ATP + Succinate + CoA <=> ADP + Orthophosphate + Succinyl-CoA (R00405, EC 6.2.1.5). Catalysed by succinyl-CoA synthetase alpha subunit: sucD (ACK3BB_20295), sucD (ACK3BB_22060); succinyl-CoA synthetase beta subunit: sucC (ACK3BB_20285), sucC (ACK3BB_22065).
8) Succinate <=> Fumarate. Quinone + Succinate <=> Hydroquinone + Fumarate (R02164, EC 1.3.5.1). Catalysed by succinate dehydrogenase flavoprotein subunit: sdhA (ACK3BB_20220).
9) Fumarate <=> (S)-Malate. (S)-Malate <=> Fumarate + H2O (R01082, EC 4.2.1.2). Catalysed by fumarate hydratase, class II: fumC (ACK3BB_11335).
10) (S)-Malate <=> Oxaloacetate. (S)-Malate + NAD+ <=> Oxaloacetate + NADH + H+ (R00342, EC 1.1.1.37). Catalysed by malate dehydrogenase: mdh (ACK3BB_20275).

This pathway is Citrate cycle (TCA cycle) - Marinibacterium sp. SX1.
KEGG pathway masx00020
Class: Metabolism > Carbohydrate metabolism

## Modules complete in this genome
  Citrate cycle, first carbon oxidation, oxaloacetate => 2-oxoglutarate (M00010)
